Pathway: Phosphatidylinositol signaling system - Anguilla anguilla (European eel)
KEGG pathway aang04070
Organism: Anguilla anguilla (European eel) (Eukaryotes > Animals > Fishes > other Teleostei)
Derived from the reference map by orthology, which does not show that the pathway is active here.
Class: Environmental Information Processing > Signal transduction

Reactions:
  1D-myo-Inositol 3-phosphate => myo-Inositol. 1D-myo-Inositol 3-phosphate + H2O <=> myo-Inositol + Orthophosphate (R01187, EC 3.1.3.25). Catalysed by myo-inositol-1(or 4)-monophosphatase: impa2 (118224642), 118226095, 118226570, 118233874, 118233875.
  myo-Inositol + CDP-diacylglycerol => 1-Phosphatidyl-D-myo-inositol. CDP-diacylglycerol + myo-Inositol <=> CMP + 1-Phosphatidyl-D-myo-inositol (R01802, EC 2.7.8.11). Catalysed by CDP-diacylglycerol--inositol 3-phosphatidyltransferase: cdipt (118220279).
  1-Phosphatidyl-D-myo-inositol => 1,2-Diacyl-sn-glycerol + Inositol 1-phosphate. 1-Phosphatidyl-D-myo-inositol + H2O <=> Inositol 1-phosphate + 1,2-Diacyl-sn-glycerol (R03332, EC 3.1.4.11). Catalysed by phosphatidylinositol phospholipase C, gamma-1: 118225935, plcg1 (118208555); phosphatidylinositol phospholipase C, delta: 118215964, 118223579, plcd1a (118224931), 118214183, 118234126, 118221774; phosphatidylinositol phospholipase C, beta: plcb2 (118222480), plcb3 (118222607), plcb4a (118229574), 118229604, 118230603, 118230605; phosphatidylinositol phospholipase C, gamma-2: plcg2 (118228424); phosphatidylinositol phospholipase C, epsilon: 118218425, plce1 (118221825); phosphatidylinositol phospholipase C, zeta: 118231142.
  Inositol 1-phosphate => myo-Inositol. Inositol 1-phosphate + H2O <=> myo-Inositol + Orthophosphate (R01185, EC 3.1.3.25). Catalysed by myo-inositol-1(or 4)-monophosphatase: impa2, 118226095, 118226570, 118233874, 118233875.
  1,2-Diacyl-sn-glycerol => Phosphatidate. ATP + 1,2-Diacyl-sn-glycerol <=> ADP + Phosphatidate (R02240, EC 2.7.1.107). Catalysed by diacylglycerol kinase (ATP): 118236398, 118215376, si:dkey-172j4.3 (118222876), 118210202, dgke (118216550), dgkg (118223219), dgkab (118210555), 118223744, dgkb (118224539), 118231757, dgki (118232361), dgkaa (118207469), dgkh (118214094), dgkza (118227626).
  Phosphatidate => CDP-diacylglycerol. CTP + Phosphatidate <=> Diphosphate + CDP-diacylglycerol (R01799, EC 2.7.7.41). Catalysed by phosphatidate cytidylyltransferase: cds1 (118206404), 118213464, cds2 (118237375).
  1-Phosphatidyl-D-myo-inositol => 1-Phosphatidyl-1D-myo-inositol 4-phosphate. ATP + 1-Phosphatidyl-D-myo-inositol <=> ADP + 1-Phosphatidyl-1D-myo-inositol 4-phosphate (R03361, EC 2.7.1.67). Catalysed by phosphatidylinositol 4-kinase A: 118212965, pi4kab (118237438); phosphatidylinositol 4-kinase type 2: pi4k2a (118221858), 118217683, 118231649, pi4k2b (118227357); phosphatidylinositol 4-kinase B: 118233943, pi4kb (118236878).
  1-Phosphatidyl-1D-myo-inositol 4-phosphate => 1-Phosphatidyl-D-myo-inositol 4,5-bisphosphate. ATP + 1-Phosphatidyl-1D-myo-inositol 4-phosphate <=> ADP + 1-Phosphatidyl-D-myo-inositol 4,5-bisphosphate (R03469, EC 2.7.1.68). Catalysed by 1-phosphatidylinositol-4-phosphate 5-kinase: 118229002, 118212374, 118231811, pip5k1bb (118206718), pip5k1ca (118226252), pip5k1aa (118234222).
  1-Phosphatidyl-D-myo-inositol 4,5-bisphosphate => D-myo-Inositol 1,4,5-trisphosphate + 1,2-Diacyl-sn-glycerol. 1-Phosphatidyl-D-myo-inositol 4,5-bisphosphate + H2O <=> D-myo-Inositol 1,4,5-trisphosphate + 1,2-Diacyl-sn-glycerol (R03435, EC 3.1.4.11). Catalysed by phosphatidylinositol phospholipase C, gamma-1: 118225935, plcg1; phosphatidylinositol phospholipase C, delta: 118215964, 118223579, plcd1a, 118214183, 118234126, 118221774; phosphatidylinositol phospholipase C, beta: plcb2, plcb3, plcb4a, 118229604, 118230603, 118230605; phosphatidylinositol phospholipase C, gamma-2: plcg2; phosphatidylinositol phospholipase C, epsilon: 118218425, plce1; phosphatidylinositol phospholipase C, zeta: 118231142.
  D-myo-Inositol 1,4,5-trisphosphate => 1D-myo-Inositol 1,4-bisphosphate. D-myo-Inositol 1,4,5-trisphosphate + H2O <=> 1D-myo-Inositol 1,4-bisphosphate + Orthophosphate (R03394, EC 3.1.3.56). Catalysed by inositol polyphosphate 5-phosphatase INPP5A: inpp5a (118218007).
  1D-myo-Inositol 1,4-bisphosphate => myo-Inositol 4-phosphate. 1D-myo-Inositol 1,3,4-trisphosphate + H2O <=> D-myo-Inositol 3,4-bisphosphate + Orthophosphate (R03427, EC 3.1.3.57). Catalysed by inositol polyphosphate 1-phosphatase: inpp1 (118211820).
  myo-Inositol 4-phosphate => myo-Inositol. myo-Inositol 4-phosphate + H2O <=> myo-Inositol + Orthophosphate (R01186, EC 3.1.3.25). Catalysed by myo-inositol-1(or 4)-monophosphatase: impa2, 118226095, 118226570, 118233874, 118233875.
  D-myo-Inositol 1,4,5-trisphosphate => 1D-myo-Inositol 1,3,4,5-tetrakisphosphate. ATP + D-myo-Inositol 1,4,5-trisphosphate <=> ADP + 1D-myo-Inositol 1,3,4,5-tetrakisphosphate (R03433, EC 2.7.1.127). Catalysed by 1D-myo-inositol-triphosphate 3-kinase: itpkcb (118210165), itpkb (118230068), itpka (118213583).
  1D-myo-Inositol 1,3,4,5-tetrakisphosphate => 1D-myo-Inositol 1,3,4-trisphosphate. 1D-myo-Inositol 1,3,4,5-tetrakisphosphate + H2O <=> 1D-myo-Inositol 1,3,4-trisphosphate + Orthophosphate (R03430, EC 3.1.3.56). Catalysed by inositol polyphosphate 5-phosphatase INPP5A: inpp5a.
  1D-myo-Inositol 1,3,4-trisphosphate => D-myo-Inositol 3,4-bisphosphate. 1D-myo-Inositol 1,4-bisphosphate + H2O <=> myo-Inositol 4-phosphate + Orthophosphate (R03393, EC 3.1.3.57). Catalysed by inositol polyphosphate 1-phosphatase: inpp1.
  1D-myo-Inositol 1,3,4-trisphosphate => 1D-myo-Inositol 1,3,4,6-tetrakisphosphate. ATP + 1D-myo-Inositol 1,3,4-trisphosphate <=> ADP + 1D-myo-Inositol 1,3,4,6-tetrakisphosphate (R03429, EC 2.7.1.159). Catalysed by inositol-1,3,4-trisphosphate 5/6-kinase / inositol-tetrakisphosphate 1-kinase: 118229489, 118231456, 118208907.
  1D-myo-Inositol 1,3,4,6-tetrakisphosphate => 1D-myo-Inositol 1,3,4,5,6-pentakisphosphate. ATP + 1D-myo-Inositol 1,3,4,6-tetrakisphosphate <=> ADP + 1D-myo-Inositol 1,3,4,5,6-pentakisphosphate (R03478, EC 2.7.1.140). Catalysed by inositol-polyphosphate multikinase: 118217809, ipmkb (118221123).
  1D-myo-Inositol 1,3,4,5,6-pentakisphosphate => Phytic acid. Phytic acid + ADP <=> 1D-myo-Inositol 1,3,4,5,6-pentakisphosphate + ATP (R05202, EC 2.7.1.158). Catalysed by inositol-pentakisphosphate 2-kinase: ippk (118211841).
  Phytic acid => 1-Diphosinositol pentakisphosphate. ATP + Phytic acid <=> ADP + 1-Diphosinositol pentakisphosphate (R05799, EC 2.7.4.24). Catalysed by inositol-hexakisphosphate/diphosphoinositol-pentakisphosphate 1-kinase: 118215748, ppip5k2 (118212641), 118227055.
  1-Diphosinositol pentakisphosphate => 1D-myo-Inositol 1,5-bis(diphosphate) 2,3,4,6-tetrakisphosphate. ATP + 1-Diphosinositol pentakisphosphate <=> ADP + 1D-myo-Inositol 1,5-bis(diphosphate) 2,3,4,6-tetrakisphosphate (R10548, EC 2.7.4.21). Catalysed by inositol-hexakisphosphate 5-kinase: 118211076, ip6k1 (118211283), ip6k2b (118208094).
  Phytic acid => 5-PP-InsP5. ATP + Phytic acid <=> ADP + 5-PP-InsP5 (R09087, EC 2.7.4.21). Catalysed by inositol-hexakisphosphate 5-kinase: 118211076, ip6k1, ip6k2b.
  5-PP-InsP5 => 1D-myo-Inositol 1,5-bis(diphosphate) 2,3,4,6-tetrakisphosphate. ATP + 5-PP-InsP5 <=> ADP + 1D-myo-Inositol 1,5-bis(diphosphate) 2,3,4,6-tetrakisphosphate (R08964, EC 2.7.4.24). Catalysed by inositol-hexakisphosphate/diphosphoinositol-pentakisphosphate 1-kinase: 118215748, ppip5k2, 118227055.
  1D-myo-Inositol 1,3,4-trisphosphate => D-myo-Inositol 1,3-bisphosphate. 1D-myo-Inositol 1,3,4-trisphosphate + H2O <=> D-myo-Inositol 1,3-bisphosphate + Orthophosphate (R10950, EC 3.1.3.66). Catalysed by inositol polyphosphate-4-phosphatase: 118224397, inpp4b (118231840), inpp4aa (118213588).
  D-myo-Inositol 1,3-bisphosphate => Inositol 1-phosphate. D-myo-Inositol 1,3-bisphosphate + H2O <=> Inositol 1-phosphate + Orthophosphate (R03330, EC 3.1.3.64). Catalysed by myotubularin: mtm1 (118223712), 118234988.
  1D-myo-Inositol 1,3,4,5-tetrakisphosphate => 1D-myo-Inositol 1,3,4,5,6-pentakisphosphate. ATP + 1D-myo-Inositol 1,3,4,5-tetrakisphosphate <=> ADP + 1D-myo-Inositol 1,3,4,5,6-pentakisphosphate (R10953, EC 2.7.1.151). Catalysed by inositol-polyphosphate multikinase: 118217809, ipmkb.
  D-myo-Inositol 1,4,5-trisphosphate => 1D-myo-Inositol 1,4,5,6-tetrakisphosphate. ATP + D-myo-Inositol 1,4,5-trisphosphate <=> ADP + 1D-myo-Inositol 1,4,5,6-tetrakisphosphate (R05800, EC 2.7.1.151). Catalysed by inositol-polyphosphate multikinase: 118217809, ipmkb.
  1D-myo-Inositol 1,4,5,6-tetrakisphosphate => 1D-myo-Inositol 1,3,4,5,6-pentakisphosphate. ATP + 1D-myo-Inositol 1,4,5,6-tetrakisphosphate <=> ADP + 1D-myo-Inositol 1,3,4,5,6-pentakisphosphate (R05801, EC 2.7.1.151). Catalysed by inositol-polyphosphate multikinase: 118217809, ipmkb.
  1-Phosphatidyl-D-myo-inositol 4,5-bisphosphate => 1-Phosphatidyl-1D-myo-inositol 4-phosphate. 1-Phosphatidyl-D-myo-inositol 4,5-bisphosphate + H2O <=> 1-Phosphatidyl-1D-myo-inositol 4-phosphate + Orthophosphate (R04404, EC 3.1.3.36). Catalysed by inositol polyphosphate 5-phosphatase INPP5B/F: 118223511, inpp5b (118232777), 118236771; inositol polyphosphate 5-phosphatase INPP5E: inpp5e (118212695); synaptojanin: synj1 (118235526), 118209150.
  1-Phosphatidyl-1D-myo-inositol 4-phosphate => 1-Phosphatidyl-1D-myo-inositol 3,4-bisphosphate. ATP + 1-Phosphatidyl-1D-myo-inositol 4-phosphate <=> ADP + 1-Phosphatidyl-1D-myo-inositol 3,4-bisphosphate (R05795, EC 2.7.1.154). Catalysed by phosphatidylinositol-4-phosphate 3-kinase: 118215214, pik3c2b (118211495), pik3c2g (118231141), pik3c2a (118227175); phosphoinositide-3-kinase regulatory subunit alpha/beta/delta: 118228853, 118206252, pik3r2 (118225456), pik3r1 (118212644), pik3r3b (118225588).
  1-Phosphatidyl-1D-myo-inositol 3,4-bisphosphate => 1-Phosphatidyl-1D-myo-inositol 3-phosphate. D-myo-Inositol 3,4-bisphosphate + H2O <=> 1D-myo-Inositol 3-phosphate + Orthophosphate (R04372, EC 3.1.3.66). Catalysed by inositol polyphosphate-4-phosphatase: 118224397, inpp4b, inpp4aa.
  1-Phosphatidyl-1D-myo-inositol 3-phosphate => 1-Phosphatidyl-D-myo-inositol. 1-Phosphatidyl-1D-myo-inositol 3-phosphate + H2O <=> 1-Phosphatidyl-D-myo-inositol + Orthophosphate (R03363, EC 3.1.3.64, 3.1.3.67). Catalysed by myotubularin: mtm1, 118234988; phosphatidylinositol-3,4,5-trisphosphate 3-phosphatase and dual-specificity protein phosphatase PTEN: 118218023, ptenb (118220705).
  1-Phosphatidyl-D-myo-inositol => 1-Phosphatidyl-1D-myo-inositol 3-phosphate. ATP + 1-Phosphatidyl-D-myo-inositol <=> ADP + 1-Phosphatidyl-1D-myo-inositol 3-phosphate (R03362, EC 2.7.1.137, 2.7.1.154). Catalysed by phosphatidylinositol 3-kinase: pik3c3 (118232028); phosphatidylinositol-4-phosphate 3-kinase: 118215214, pik3c2b, pik3c2g, pik3c2a; phosphoinositide-3-kinase regulatory subunit alpha/beta/delta: 118228853, 118206252, pik3r2, pik3r1, pik3r3b.
  1-Phosphatidyl-1D-myo-inositol 3-phosphate => 1-Phosphatidyl-1D-myo-inositol 3,5-bisphosphate. ATP + 1-Phosphatidyl-1D-myo-inositol 3-phosphate <=> ADP + 1-Phosphatidyl-1D-myo-inositol 3,5-bisphosphate (R05802, EC 2.7.1.150). Catalysed by 1-phosphatidylinositol-3-phosphate 5-kinase: pikfyve (118223839).
  1-Phosphatidyl-1D-myo-inositol 3,5-bisphosphate => 1-Phosphatidyl-1D-myo-inositol 5-phosphate. 1-Phosphatidyl-1D-myo-inositol 3,5-bisphosphate + H2O <=> 1-Phosphatidyl-1D-myo-inositol 5-phosphate + Orthophosphate (R10928, EC 3.1.3.95). Catalysed by myotubularin: mtm1, 118234988; myotubularin-related protein 1/2: 118209442, mtmr2 (118235744), mtmr1a (118224392); myotubularin-related protein 3/4: mtmr4 (118235777), mtmr3 (118206624), 118212600; myotubularin-related protein 6/7/8: mtmr8 (118235996), mtmr7a (118231021), mtmr6 (118225612), mtmr7b (118227791); myotubularin-related protein 14: mtmr14 (118211071).
  1-Phosphatidyl-1D-myo-inositol 5-phosphate => 1-Phosphatidyl-D-myo-inositol 4,5-bisphosphate. ATP + 1-Phosphatidyl-1D-myo-inositol 5-phosphate <=> ADP + 1-Phosphatidyl-D-myo-inositol 4,5-bisphosphate (R05803, EC 2.7.1.149). Catalysed by 1-phosphatidylinositol-5-phosphate 4-kinase: 118211410, pip4k2aa (118225357), pip4k2ab (118233797), pip4k2ca (118208626).
  1-Phosphatidyl-D-myo-inositol 4,5-bisphosphate => Phosphatidylinositol-3,4,5-trisphosphate. ATP + 1-Phosphatidyl-D-myo-inositol 4,5-bisphosphate <=> ADP + Phosphatidylinositol-3,4,5-trisphosphate (R04545, EC 2.7.1.153). Catalysed by phosphatidylinositol-4,5-bisphosphate 3-kinase catalytic subunit alpha/beta/delta: pik3cb (118209617), 118229817, zgc:158659 (118223556), pik3cd (118211053), 118225726; phosphoinositide-3-kinase regulatory subunit alpha/beta/delta: 118228853, 118206252, pik3r2, pik3r1, pik3r3b.
  Phosphatidylinositol-3,4,5-trisphosphate => 1-Phosphatidyl-D-myo-inositol 4,5-bisphosphate. Phosphatidylinositol-3,4,5-trisphosphate + H2O <=> 1-Phosphatidyl-D-myo-inositol 4,5-bisphosphate + Orthophosphate (R04513, EC 3.1.3.67). Catalysed by phosphatidylinositol-3,4,5-trisphosphate 3-phosphatase and dual-specificity protein phosphatase PTEN: 118218023, ptenb.
  1-Phosphatidyl-D-myo-inositol 4,5-bisphosphate => 1-Phosphatidyl-1D-myo-inositol 5-phosphate. 1-Phosphatidyl-D-myo-inositol 4,5-bisphosphate + H2O <=> 1-Phosphatidyl-1D-myo-inositol 5-phosphate + Orthophosphate (R08981, EC 3.1.3.78). Catalysed by phosphatidylinositol-4,5-bisphosphate 4-phosphatase: 118211335, 118231305, pip4p2 (118234635).
  Phosphatidylinositol-3,4,5-trisphosphate => 1-Phosphatidyl-1D-myo-inositol 3,4-bisphosphate. Phosphatidylinositol-3,4,5-trisphosphate + H2O <=> 1-Phosphatidyl-1D-myo-inositol 3,4-bisphosphate + Orthophosphate (R09827, EC 3.1.3.36, 3.1.3.86). Catalysed by inositol polyphosphate 5-phosphatase INPP5B/F: 118223511, inpp5b, 118236771; phosphatidylinositol-3,4,5-trisphosphate 5-phosphatase 1: inpp5d (118225518); phosphatidylinositol-3,4,5-trisphosphate 5-phosphatase 2: inppl1b (118222228), inppl1a (118209416); inositol polyphosphate 5-phosphatase INPP5E: inpp5e; synaptojanin: synj1, 118209150.
  1-Phosphatidyl-1D-myo-inositol 3,4-bisphosphate => 1-Phosphatidyl-1D-myo-inositol 4-phosphate. 1-Phosphatidyl-1D-myo-inositol 3,4-bisphosphate + H2O <=> 1-Phosphatidyl-1D-myo-inositol 4-phosphate + Orthophosphate (R06875, EC 3.1.3.64). Catalysed by myotubularin: mtm1, 118234988.
  1-Phosphatidyl-1D-myo-inositol 4-phosphate => 1,2-Diacyl-sn-glycerol + 1D-myo-Inositol 1,4-bisphosphate. 1-Phosphatidyl-1D-myo-inositol 4-phosphate + H2O <=> 1D-myo-Inositol 1,4-bisphosphate + 1,2-Diacyl-sn-glycerol (R10952, EC 3.1.4.11). Catalysed by phosphatidylinositol phospholipase C, gamma-1: 118225935, plcg1; phosphatidylinositol phospholipase C, delta: 118215964, 118223579, plcd1a, 118214183, 118234126, 118221774; phosphatidylinositol phospholipase C, beta: plcb2, plcb3, plcb4a, 118229604, 118230603, 118230605; phosphatidylinositol phospholipase C, gamma-2: plcg2; phosphatidylinositol phospholipase C, epsilon: 118218425, plce1; phosphatidylinositol phospholipase C, zeta: 118231142.
  1-Phosphatidyl-1D-myo-inositol 4-phosphate => 1-Phosphatidyl-D-myo-inositol. 1-Phosphatidyl-1D-myo-inositol 4-phosphate + H2O <=> 1-Phosphatidyl-D-myo-inositol + Orthophosphate (R11680, EC 3.1.3.-). Catalysed by phosphatidylinositol 4-phosphatase: 118207851, 118233840; phosphatidylinositol 4-phosphatase: inpp5f (118218130).
  1-Phosphatidyl-D-myo-inositol => 1-Phosphatidyl-1D-myo-inositol 5-phosphate. ATP + 1-Phosphatidyl-D-myo-inositol <=> ADP + 1-Phosphatidyl-1D-myo-inositol 5-phosphate (R10951, EC 2.7.1.150). Catalysed by 1-phosphatidylinositol-3-phosphate 5-kinase: pikfyve.

Other genes on the map:
  118226230: inositol monophosphatase 3-like [K15759; EC 3.1.3.7]
  118233032: inositol monophosphatase 3-like [K15759; EC 3.1.3.7]
  itpr1b (118211513): inositol 1,4,5-trisphosphate receptor type 1 isoform X1 [K04958]
  118207405: inositol 1,4,5-trisphosphate receptor type 1 isoform X1 [K04958]
  itpr2 (118219247): inositol 1,4,5-trisphosphate receptor type 2 isoform X1 [K04959]
  itpr3 (118208164): inositol 1,4,5-trisphosphate receptor type 3 [K04960]
  118219598: protein kinase C alpha type isoform X1 [K02677; EC 2.7.11.13]
  118216704: protein kinase C beta type isoform X1 [K19662; EC 2.7.11.13]
  118220309: protein kinase C beta type isoform X1 [K19662; EC 2.7.11.13]
  prkcg (118221921): protein kinase C alpha type [K19663; EC 2.7.11.13]
  calm1a (118235483): calmodulin-1a [K02183]
  calm3a (118209739): calmodulin 3a (phosphorylase kinase, delta) [K02183]
  calm1b (118229986): calmodulin-1b [K02183]
  calm3b (118223713): calmodulin 3b (phosphorylase kinase, delta) [K02183]
  118211174: calglandulin-like [K02183]
  calm2a (118218186): calmodulin 2a (phosphorylase kinase, delta) [K02183]
  118220834: calmodulin-1 [K02183]
  calml4b (118215159): calmodulin-like protein 4 [K02183]

Compounds on the reference map, across all species:
Calcium cation; myo-Inositol; CDP-diacylglycerol; Phosphatidate; 1,2-Diacyl-sn-glycerol; Inositol 1-phosphate; 1-Phosphatidyl-D-myo-inositol; Phytic acid; 1D-myo-Inositol 1,4-bisphosphate; 1D-myo-Inositol 1,3,4-trisphosphate; D-myo-Inositol 1,4,5-trisphosphate; 1D-myo-Inositol 1,3,4,5-tetrakisphosphate; 1-Phosphatidyl-1D-myo-inositol 4-phosphate; 1D-myo-Inositol 1,3,4,5,6-pentakisphosphate; myo-Inositol 4-phosphate; 1D-myo-Inositol 3-phosphate; D-myo-Inositol 1,3-bisphosphate; D-myo-Inositol 3,4-bisphosphate; 1D-myo-Inositol 1,3,4,6-tetrakisphosphate; 1-Phosphatidyl-1D-myo-inositol 3-phosphate; 1-Phosphatidyl-D-myo-inositol 4,5-bisphosphate; Phosphatidylinositol-3,4,5-trisphosphate; 1-Diphosinositol pentakisphosphate; 5-PP-InsP5; 1-Phosphatidyl-1D-myo-inositol 3,4-bisphosphate; 1D-myo-Inositol 1,4,5,6-tetrakisphosphate; 1-Phosphatidyl-1D-myo-inositol 3,5-bisphosphate; 1-Phosphatidyl-1D-myo-inositol 5-phosphate; 1D-myo-Inositol 1,5-bis(diphosphate) 2,3,4,6-tetrakisphosphate

Related pathways:
  Calcium signaling pathway; Endocytosis; Focal adhesion
